AMP biosynthesis via salvage pathway in Vibrio hangzhouensis

Class: Purine metabolism. Proteins placed by automatic annotation (unreviewed entries).

Sub-pathway: AMP from ADP
Step 1 of 1: adenylate kinase (EC 2.7.4.3). Genes: adk (SAMN04488244_11982, A0A1H6B546)
  AMP + ATP = 2 ADP [RHEA:12973]

Sub-pathway: AMP from adenine
Step 1 of 1: adenine phosphoribosyltransferase (EC 2.4.2.7). Genes: apt (SAMN04488244_11423, A0A1H6A580)
  AMP + diphosphate = 5-phospho-alpha-D-ribose 1-diphosphate + adenine [RHEA:16609]
